Ubiquinone and other terpenoid-quinone biosynthesis in Acinetobacter dispersus
Subsystem of 70348.3 (emmamglass/ProbioticsAndWomensHealth), a genome-scale metabolic model of Acinetobacter dispersus. It holds 23 reactions and 35 genes.
The model file names no subsystems; reactions are grouped by the subsystem or pathway that their identifiers have in BiGG, VMH, KEGG or MetaCyc, so a group may be only a fragment of its pathway.
The model names genes by KEGG entries, such as dei:C4375_05475. These are probably homologs, not this organism's own genes.

reaction | equation | compartment | EC | gene rule | PMID
rxn00965_c: 4-Hydroxybenzoyl-CoA hydrolase | 4-Hydroxybenzoyl-CoA + H2O → CoA + H+ + 4-Hydroxybenzoate | cytosol | 3.1.2.23 | dei:C4375_05475 or psw:LK03_11285 or apac:S7S_06315 or tmz:Tmz1t_2489 | -
rxn03893_c: All-Trans-Octaprenyl-Diphosphate:4-Hydroxybenzoate 3-Octaprenyltransferase | 4-Hydroxybenzoate + Farnesylfarnesylgeraniol → 3-Octaprenyl-4-hydroxybenzoate + PPi + H+ | cytosol | 2.5.1.-, 2.5.1.39 | fbe:FF125_21190 or ads:FPL17_01195 | -
rxn11643_c: Polyisopentenylpyrolinate:4-hydroxybenzoate nonaprenyltransferase | Polyprenyl diphosphate + 4-Hydroxybenzoate ⇌ 4-Hydroxy-3-polyprenylbenzoate + PPi + H+ | cytosol | 2.5.1.-, 2.5.1.39 | fbe:FF125_21190 or ads:FPL17_01195 | -
rxn06831_c: S-Adenosyl-L-Methione:Demethylmenaquinone Methyltransferase | 2dmmq7 + S-Adenosyl-L-methionine ⇌ S-Adenosyl-homocysteine + H+ + mql7 | cytosol | 2.1.1.163 | srd:SD10_11185 or saci:Sinac_3573 or ads:FPL17_12455 or mac:MA_1319 or aai:AARI_01330 or efal:FH779_12650 | -
rxn15783_c: R08774 | 2-Polyprenyl-6-methoxy-1,4-benzoquinone + S-Adenosyl-L-methionine ⇌ 2-Polyprenyl-3-methyl-6-methoxy-1,4-benzoquinone + S-Adenosyl-homocysteine + H+ | cytosol | 2.1.1.201 | srd:SD10_11185 or saci:Sinac_3573 or ads:FPL17_12455 or mac:MA_1319 or aai:AARI_01330 or efal:FH779_12650 | -
rxn16584_c: S-adenosyl-L-methione:demethylmenaquinol methyltransferase | Demethylmenaquinol + S-Adenosyl-L-methionine ⇌ S-Adenosyl-homocysteine + H+ + Menaquinol | cytosol | 2.1.1.163 | srd:SD10_11185 or saci:Sinac_3573 or ads:FPL17_12455 or mac:MA_1319 or aai:AARI_01330 or efal:FH779_12650 | -
rxn32357_c: R05614 | 2-Octaprenyl-3-methyl-5-hydroxy-6-methoxy-1,4-benzoquinone + S-Adenosyl-L-methionine ⇌ Ubiquinone-8 + S-Adenosyl-homocysteine + 3 H+ | cytosol | 2.1.1.64 | ads:FPL17_14050 or wcl:WCLE_003390 | -
rxn03395_c: S-Adenosyl-L-Methionine:3-(All-Trans-Octaprenyl)Benzene-1,2-Diol 2-O-Methyltransferase | 2-Octaprenyl-6-hydroxyphenol + S-Adenosyl-L-methionine ⇌ 2-Octaprenyl-6-methoxyphenol + S-Adenosyl-homocysteine + H+ | cytosol | 2.1.1.222 | ads:FPL17_14050 or wcl:WCLE_003390 | -
rxn33220_c: S-Adenosyl-L-Methionine:3-Polyprenylcatechol 1-O-Methyltransferase; | 3-Polyprenylcatechol + S-Adenosyl-L-methionine ⇌ 2-Polyprenyl-6-methoxyphenol + S-Adenosyl-homocysteine + H+ | cytosol | 2.1.1.-, 2.1.1.222 | ads:FPL17_14050 or wcl:WCLE_003390 | -
rxn15785_c: R08781 | 2-Polyprenyl-3-methyl-5-hydroxy-6-methoxy-1,4-benzoquinone + S-Adenosyl-L-methionine ⇌ S-Adenosyl-homocysteine + Q | cytosol | 2.1.1.114, 2.1.1.64 | ads:FPL17_14050 or wcl:WCLE_003390 | -
rxn15782_c: R08773 | O2 + 2-Polyprenyl-6-methoxyphenol ⇌ 2-Polyprenyl-6-methoxy-1,4-benzoquinone + H2O | cytosol | 1.14.13.- | ads:FPL17_00985 | -
rxn11156_c: Nadh:Menaquinone Oxidoreductase | mql7 + NADH + H+ ⇌ Menaquinol + NAD | cytosol | 1.6.5.2 | esj:SJ05684_b55300 or meth:MBMB1_1731 or ads:FPL17_16765 or ads:FPL17_18740 or ads:FPL17_07655 or ads:FPL17_13280 or ads:FPL17_05505 or ads:FPL17_10000 or psea:WY02_26560 or dat:HRM2_16600 | -
rxn15784_c: R08775 | NADPH + O2 + 2-Polyprenyl-3-methyl-6-methoxy-1,4-benzoquinone ⇌ 2-Polyprenyl-3-methyl-5-hydroxy-6-methoxy-1,4-benzoquinone + H2O + NADP | cytosol | 1.14.13.- | ads:FPL17_03540 | -
rxn03397_c | 2-Octaprenyl-6-methoxy-1,4-benzoquinone + S-Adenosyl-L-methionine → 2-Octaprenyl-3-methyl-6-methoxy-1,4-benzoquinone + S-Adenosyl-homocysteine + H+ | cytosol | 2.1.1.201 | srd:SD10_11185 or saci:Sinac_3573 or ads:FPL17_12455 or mac:MA_1319 or aai:AARI_01330 or efal:FH779_12650 | -
rxn04674_c: rxn04674 | Demethylphylloquinone + S-Adenosyl-L-methionine → Vitamin K1 + S-Adenosyl-homocysteine + H+ | cytosol | 2.1.1.163 | srd:SD10_11185 or saci:Sinac_3573 or ads:FPL17_12455 or mac:MA_1319 or aai:AARI_01330 or efal:FH779_12650 | -
rxn15754_c: R08588 | Dehypoxanthine futalosine → Cyclic de-hypoxanthine futalosine + 2 H+ | cytosol | 1.21.-.- | tts:Ththe16_1102 | -
rxn37937_c: Tyrosine Transaminase | L-Tyrosine + 2-Oxoglutarate ⇌ L-Glutamate + p-hydroxyphenylpyruvate | cytosol | 2.6.1.1, 2.6.1.5, 2.6.1.57 | ads:FPL17_01245 or ads:FPL17_10950 or ads:FPL17_13835 | -
rxn37995_c: 4-Hydroxyphenylpyruvate-Dioxygenase-Rxn.E | p-hydroxyphenylpyruvate + O2 → Homogentisate + CO2 | cytosol | 1.13.11.27 | ads:FPL17_06455 | -
rxn23800_c: RXN-2562 | delta-Tocopherol + S-Adenosyl-L-methionine → beta-Tocopherol + S-Adenosyl-homocysteine + H+ | cytosol | 2.1.1.95 | moc:BB934_00915 or rev:HUE57_04210 | -
rxn27334_c: S-adenosyl-L-methionine:gamma-tocopherol 5-O-methyltransferase | gamma-Tocopherol + S-Adenosyl-L-methionine → Vitamin E + S-Adenosyl-homocysteine + H+ | cytosol | 2.1.1.95 | moc:BB934_00915 or rev:HUE57_04210 | -
rxn00966_c: chorismate pyruvate-lyase (4-hydroxybenzoate-forming) | Chorismate → Pyruvate + 4-Hydroxybenzoate | cytosol | 4.1.3.40 | ads:FPL17_01190 | -
rxn03394_c: rxn03394 | 2-Octaprenylphenol + NADPH + O2 + H+ → 2-Octaprenyl-6-hydroxyphenol + H2O + NADP | cytosol | 1.14.13.- | ads:FPL17_00990 | -
rxn32466_c: 2-polyprenylphenol,NADPH:oxygen oxidoreductase (6-hydroxylating) | 2-Polyprenylphenol + NADPH + O2 + H+ ⇌ H2O + NADP + 3-Polyprenylcatechol | cytosol | - | ads:FPL17_00990 | -

Genes: fbe:FF125_21190, ads:FPL17_01195, esj:SJ05684_b55300, meth:MBMB1_1731, ads:FPL17_16765, ads:FPL17_18740, ads:FPL17_07655, ads:FPL17_13280, ads:FPL17_05505, ads:FPL17_10000, psea:WY02_26560, dat:HRM2_16600, dei:C4375_05475, psw:LK03_11285, apac:S7S_06315, tmz:Tmz1t_2489, ads:FPL17_06455, srd:SD10_11185, saci:Sinac_3573, ads:FPL17_12455, mac:MA_1319, aai:AARI_01330, efal:FH779_12650, ads:FPL17_14050, wcl:WCLE_003390, tts:Ththe16_1102, ads:FPL17_01245, ads:FPL17_10950, ads:FPL17_13835, ads:FPL17_03540, ads:FPL17_00985, moc:BB934_00915, rev:HUE57_04210, ads:FPL17_01190, ads:FPL17_00990